EMBL GEMs Luminiphilus syltensis NOR5 1B: Valine, leucine, and isoleucine metabolism
Organism: Luminiphilus syltensis NOR5 1B
22 reactions and 18 genes.
The model file names no subsystems; reactions are grouped by the subsystem or pathway that their identifiers have in BiGG, VMH, KEGG or MetaCyc, so a group may be only a fragment of its pathway.

reaction | equation | compartment | EC | gene rule | PMID
3HBCOAHL: 3-hydroxyisobutyryl-CoA hydrolase | H2O + (S)-3-Hydroxyisobutyryl-CoA => Coenzyme A + H+ + 3-Hydroxy-2-methylpropanoate | cytosol | 3.1.2.4 | WP_009019269.1 | -
HIBDkt: 3-hydroxyisobutyrate dehydrogenase | Nicotinamide adenine dinucleotide + 3-Hydroxy-2-methylpropanoate => H+ + Nicotinamide adenine dinucleotide - reduced + (S)-Methylmalonate semialdehyde | cytosol | 1.1.1.35 | WP_009021279.1 | -
ACOADH2: Acyl CoA dehydrogenase  isobutyryl CoA | O2 + 2 Isobutyryl-CoA => 2 H2O + 2 2-Methylprop-2-enoyl-CoA | cytosol | 1.3.99.2 | WP_009020662.1 | -
DHAD1: Dihydroxy-acid dehydratase (2,3-dihydroxy-3-methylbutanoate) | (R)-2,3-Dihydroxy-3-methylbutanoate => 3-Methyl-2-oxobutanoate + H2O | cytosol | 4.2.1.9 | WP_009019786.1 or WP_009021469.1 | -
IPPS: 2-isopropylmalate synthase | 3-Methyl-2-oxobutanoate + Acetyl-CoA + H2O => 3-Carboxy-3-hydroxy-4-methylpentanoate + Coenzyme A + H+ | cytosol | 2.3.3.13 | WP_009020729.1 | -
IPPMIb: 2-isopropylmalate hydratase | 2-Isopropylmaleate + H2O <=> 3-Carboxy-3-hydroxy-4-methylpentanoate | cytosol | 4.2.1.33 | WP_009019692.1 and WP_009021239.1 | -
VALDHr: Valine dehydrogenase | H2O + Nicotinamide adenine dinucleotide + L-Valine <=> 3-Methyl-2-oxobutanoate + H+ + Nicotinamide adenine dinucleotide - reduced + Ammonium | cytosol | 1.4.1.23, 1.4.1.9 | WP_040482197.1 | -
VALTA: Valine transaminase | 2-Oxoglutarate + L-Valine <=> 3-Methyl-2-oxobutanoate + L-Glutamate | cytosol | 2.6.1.6 | WP_009018841.1 or WP_009019814.1 or WP_009021253.1 | -
VPAMTr: Valine-pyruvate aminotransferase | 3-Methyl-2-oxobutanoate + L-Alanine => Pyruvate + L-Valine | cytosol | 2.6.1.66 | WP_009021432.1 | -
ACHBS: 2-aceto-2-hydroxybutanoate synthase | 2-Oxobutanoate + H+ + Pyruvate => (S)-2-Aceto-2-hydroxybutanoate + CO2 | cytosol | 2.2.1.6 | WP_009020344.1 and WP_040481505.1 | -
KARA2: Ketol-acid reductoisomerase (2-Acetolactate) | (S)-2-Aceto-2-hydroxybutanoate + H+ + Nicotinamide adenine dinucleotide phosphate - reduced <=> (R)-2,3-Dihydroxy-3-methylpentanoate + Nicotinamide adenine dinucleotide phosphate | cytosol | 1.1.1.86 | WP_009020240.1 | -
DHAD2: Dihydroxy-acid dehydratase (2,3-dihydroxy-3-methylpentanoate) | (R)-2,3-Dihydroxy-3-methylpentanoate => (S)-3-Methyl-2-oxopentanoate + H2O | cytosol | 4.2.1.9 | WP_009019786.1 or WP_009021469.1 | -
ILETA: Isoleucine transaminase | 2-Oxoglutarate + L-Isoleucine <=> (S)-3-Methyl-2-oxopentanoate + L-Glutamate | cytosol | 2.6.1.42 | WP_009018841.1 or WP_009019814.1 or WP_009021253.1 | -
LEUTA: Leucine transaminase | 2-Oxoglutarate + L-Leucine <=> 4-Methyl-2-oxopentanoate + L-Glutamate | cytosol | 2.6.1.67 | WP_009018841.1 or WP_009021253.1 | -
LEUTAi: Leucine transaminase (irreversible) | 4-Methyl-2-oxopentanoate + L-Glutamate => 2-Oxoglutarate + L-Leucine | cytosol | 2.6.1.67 | WP_009019814.1 | -
LLEUDr: L leucine dehydrogenase | H2O + L-Leucine + Nicotinamide adenine dinucleotide <=> 4-Methyl-2-oxopentanoate + H+ + Nicotinamide adenine dinucleotide - reduced + Ammonium | cytosol | 1.4.1.9 | WP_040482197.1 | -
ACLS: Acetolactate synthase | H+ + 2 Pyruvate => (S)-2-Acetolactate + CO2 | cytosol | 2.2.1.6 | WP_009020344.1 and WP_040481505.1 | -
KARA1: Ketol-acid reductoisomerase (2,3-dihydroxy-3-methylbutanoate) | (R)-2,3-Dihydroxy-3-methylbutanoate + Nicotinamide adenine dinucleotide phosphate <=> (S)-2-Acetolactate + H+ + Nicotinamide adenine dinucleotide phosphate - reduced | cytosol | 1.1.1.86 | WP_009020240.1 | -
IPMD: 3-isopropylmalate dehydrogenase | 3-Carboxy-2-hydroxy-4-methylpentanoate + Nicotinamide adenine dinucleotide => 3-Carboxy-4-methyl-2-oxopentanoate + H+ + Nicotinamide adenine dinucleotide - reduced | cytosol | 1.1.1.85 | WP_009021055.1 | -
OMCDC: 2-Oxo-4-methyl-3-carboxypentanoate decarboxylation | 3-Carboxy-4-methyl-2-oxopentanoate + H+ => 4-Methyl-2-oxopentanoate + CO2 | cytosol | 1.1.1.85 | none (spontaneous) | -
IPPMIa: 3-isopropylmalate dehydratase | 3-Carboxy-2-hydroxy-4-methylpentanoate <=> 2-Isopropylmaleate + H2O | cytosol | 4.2.1.33 | WP_009019692.1 and WP_009021239.1 | -
THRD_L: L-threonine deaminase | L-Threonine => 2-Oxobutanoate + Ammonium | cytosol | 4.3.1.19 | WP_040482333.1 | -

Genes: WP_009019269.1, WP_009020344.1, WP_040481505.1, WP_009020662.1, WP_009019786.1, WP_009021469.1, WP_009021279.1, WP_009018841.1, WP_009019814.1, WP_009021253.1, WP_009021055.1, WP_009019692.1, WP_009021239.1, WP_009020729.1, WP_009020240.1, WP_040482197.1, WP_040482333.1, WP_009021432.1